# Solute transport > primary active transport > V-type ATPase complex > peripheral V1 subcomplex > subunit C

Organism: Selaginella moellendorffii
Source: MapMan bin assignment (PLAZA 5.0)

Genes assigned to this bin (1):
- SMO200G0006

Identifier: 24.1.1.2.3
Parent bin: Solute transport > primary active transport > V-type ATPase complex > peripheral V1 subcomplex
